DTDP-L-rhamnose biosynthesis in Actinomyces gaoshouyii

Class: Carbohydrate biosynthesis. Proteins placed by automatic annotation (unreviewed entries).

Other members. Genes: GCM10011612_05610 (A0A8H9HA98)
